Protoheme biosynthesis in Pseudomonas kielensis

Class: Porphyrin-containing compound metabolism. Proteins placed by automatic annotation (unreviewed entries).

Sub-pathway: protoheme from protoporphyrin-IX
Step 1 of 1: protoporphyrin ferrochelatase (EC 4.98.1.1); coproporphyrin ferrochelatase (EC 4.99.1.9). Genes: hemH (H7995_21520, A0A7X1GH45)
  heme b + 2 H(+) = protoporphyrin IX + Fe(2+) [RHEA:22584]
  Fe-coproporphyrin III + 2 H(+) = coproporphyrin III + Fe(2+) [RHEA:49572]

Not placed at a step:
Other members. Genes: H7995_12565 (A0A7X1GDV6)
